A KEGG organism pathway
Organism: Leuconostoc kimchii (Prokaryotes > Bacteria > Bacilli > Leuconostoc)
The steps and any description are KEGG's general ones. This genome's genes are matched to them by orthology.
Only part of this genome's gene assignments is listed here.

Genes
LKI_06450: translocase [K03070; EC 7.4.2.8]
LKI_06875: putative protein translocase [K03073]
LKI_05750: SecG [K03075]
LKI_06610: preprotein translocase SecY [K03076]
LKI_01270: signal peptidase I [K03100; EC 3.4.21.89]
LKI_03030: signal peptidase I [K03100; EC 3.4.21.89]
LKI_08115: signal recognition particle protein Ffh [K03106; EC 3.6.5.4]
LKI_08105: signal recognition particle receptor FtsY [K03110]
LKI_05565: hypothetical protein [K03210]
LKI_03040: cell division protein [K03217]
LKI_05740: integral membrane protein [K03217]

The pathway described above: Protein export - Leuconostoc kimchii
KEGG pathway lki03060
Class: Genetic Information Processing > Folding, sorting and degradation
